Pathway: Selenocompound metabolism - Saccharolobus solfataricus P2
KEGG pathway sso00450
Organism: Saccharolobus solfataricus P2 (Prokaryotes > Archaea > Thermoproteota > Saccharolobus)
Genes are placed on KEGG's reference pathway by orthology. The organism may not use every step.
Class: Metabolism > Metabolism of other amino acids

[Reactions]
  L-Selenocysteine => L-Alanine + Hydrogen selenide. L-Selenocysteine + Reduced acceptor <=> Hydrogen selenide + L-Alanine + Acceptor (R03599, EC 4.4.1.16). Catalysed by cysteine desulfurase / selenocysteine lyase: nifS (SSO2215).
  Selenate => Adenylyl selenate. ATP + Selenate <=> Diphosphate + Adenylyl selenate (R04929, EC 2.7.7.4). Catalysed by sulfate adenylyltransferase: sat (SSO2912).
  L-Selenocysteine => L-Selenocystathionine. O-Phosphorylhomoserine + L-Selenocysteine <=> L-Selenocystathionine + Orthophosphate (R04944, EC 2.5.1.48). Catalysed by cystathionine gamma-synthase: metB (SSO2368).
  Selenohomocysteine => L-Selenomethionine. Selenohomocysteine + 5-Methyltetrahydropteroyltri-L-glutamate <=> L-Selenomethionine + Tetrahydropteroyltri-L-glutamate (R09365, EC 2.1.1.14). Catalysed by 5-methyltetrahydropteroyltriglutamate--homocysteine methyltransferase: metE-1 (SSO0406), metE-2 (SSO0407).
  L-Selenomethionine => Selenomethionyl-tRNA(Met). ATP + L-Selenomethionine + tRNA(Met) <=> AMP + Diphosphate + Selenomethionyl-tRNA(Met) (R04773, EC 6.1.1.10). Catalysed by methionyl-tRNA synthetase: metS (SSO0558).
  L-Selenocysteine => L-Selenocystathionine. O-Succinyl-L-homoserine + L-Selenocysteine <=> L-Selenocystathionine + Succinate (R04946, EC 2.5.1.48). Catalysed by cystathionine gamma-synthase: metB.
  Selenite => Hydrogen selenide. Hydrogen selenide + 3 NADP+ + 3 H2O <=> Selenite + 3 NADPH + 5 H+ (R03596, EC 1.8.1.9). Catalysed by thioredoxin reductase (NADPH): trxB-3 (SSO2416), trxB-2 (SSO2765).
  Methylselenic acid => Methaneselenol. 2 NADPH + 2 H+ + Methylselenic acid <=> 2 NADP+ + 2 H2O + Methaneselenol (R09372, EC 1.8.1.9). Catalysed by thioredoxin reductase (NADPH): trxB-3, trxB-2.

[Compounds on the reference map, across all species]
Protein; L-Alanine; Hydrogen selenide; Dimethyl selenide; Selenophosphoric acid; L-Selenomethionine; Selenomethionyl-tRNA(Met); Selenite; Adenylyl selenate; L-Selenocysteine; Se-Methyl-L-selenocysteine; Se-Methylselenomethionine; gamma-Glutamyl-Se-methylselenocysteine; Selenate; Selenohomocysteine; L-Selenocystathionine; Methaneselenol; L-Seryl-tRNA(Sec); L-Selenocysteinyl-tRNA(Sec); O-Phosphoseryl-tRNA(Sec); Selenodiglutathione; Glutathioselenol; Trimethylselenonium; 1-Methylseleno-N-acetyl-D-galactosamine; Methylselenic acid; Methylselenopyruvate; Methylselenocysteine Se-oxide
